A KEGG organism pathway
Organism: Vreelandella neptunia ATCC BAA-805 (Prokaryotes > Bacteria > other Gammaproteobacteria > Vreelandella)
Projected from a reference pathway through KEGG orthologs, so not all of it need apply to this organism.

[Reaction sequence 1]
1) Palmitoyl-CoA => trans-Hexadec-2-enoyl-CoA. Palmitoyl-CoA + FAD <=> trans-Hexadec-2-enoyl-CoA + FADH2 (R01279, EC 1.3.8.8, 1.3.99.-). Catalysed by long-chain-acyl-CoA dehydrogenase: SR894_12365; acyl-CoA dehydrogenase: SR894_08410.
2) trans-Hexadec-2-enoyl-CoA <=> (S)-3-Hydroxyhexadecanoyl-CoA. (S)-3-Hydroxyhexadecanoyl-CoA <=> trans-Hexadec-2-enoyl-CoA + H2O (R04738, EC 4.2.1.17). Catalysed by 3-hydroxyacyl-CoA dehydrogenase / enoyl-CoA hydratase / 3-hydroxybutyryl-CoA epimerase / enoyl-CoA isomerase: fadB (SR894_12320).
3) (S)-3-Hydroxyhexadecanoyl-CoA <=> 3-Oxopalmitoyl-CoA. (S)-3-Hydroxyhexadecanoyl-CoA + NAD+ <=> 3-Oxopalmitoyl-CoA + NADH + H+ (R04737, EC 1.1.1.35). Catalysed by 3-hydroxyacyl-CoA dehydrogenase / enoyl-CoA hydratase / 3-hydroxybutyryl-CoA epimerase / enoyl-CoA isomerase: fadB; 3-hydroxyacyl-CoA dehydrogenase: SR894_09850.
4) 3-Oxopalmitoyl-CoA <=> Tetradecanoyl-CoA + Acetyl-CoA. Tetradecanoyl-CoA + Acetyl-CoA <=> CoA + 3-Oxopalmitoyl-CoA (R03991, EC 2.3.1.16). Catalysed by acetyl-CoA acyltransferase: fadA (SR894_12315).
5) Tetradecanoyl-CoA => trans-Tetradec-2-enoyl-CoA. Tetradecanoyl-CoA + FAD <=> trans-Tetradec-2-enoyl-CoA + FADH2 (R03990, EC 1.3.8.8, 1.3.99.-). Catalysed by long-chain-acyl-CoA dehydrogenase: SR894_12365; acyl-CoA dehydrogenase: SR894_08410.
6) trans-Tetradec-2-enoyl-CoA <=> (S)-3-Hydroxytetradecanoyl-CoA. (S)-3-Hydroxytetradecanoyl-CoA <=> trans-Tetradec-2-enoyl-CoA + H2O (R04740, EC 4.2.1.17). Catalysed by 3-hydroxyacyl-CoA dehydrogenase / enoyl-CoA hydratase / 3-hydroxybutyryl-CoA epimerase / enoyl-CoA isomerase: fadB.
7) (S)-3-Hydroxytetradecanoyl-CoA <=> 3-Oxotetradecanoyl-CoA. (S)-3-Hydroxytetradecanoyl-CoA + NAD+ <=> 3-Oxotetradecanoyl-CoA + NADH (R04739, EC 1.1.1.35). Catalysed by 3-hydroxyacyl-CoA dehydrogenase / enoyl-CoA hydratase / 3-hydroxybutyryl-CoA epimerase / enoyl-CoA isomerase: fadB; 3-hydroxyacyl-CoA dehydrogenase: SR894_09850.
8) 3-Oxotetradecanoyl-CoA <=> Lauroyl-CoA + Acetyl-CoA. Lauroyl-CoA + Acetyl-CoA <=> CoA + 3-Oxotetradecanoyl-CoA (R03858, EC 2.3.1.16). Catalysed by acetyl-CoA acyltransferase: fadA.
9) Lauroyl-CoA => 2-trans-Dodecenoyl-CoA. Lauroyl-CoA + FAD <=> 2-trans-Dodecenoyl-CoA + FADH2 (R03857, EC 1.3.8.8, 1.3.99.-). Catalysed by long-chain-acyl-CoA dehydrogenase: SR894_12365; acyl-CoA dehydrogenase: SR894_08410.
10) 2-trans-Dodecenoyl-CoA <=> (S)-3-Hydroxydodecanoyl-CoA. (S)-3-Hydroxydodecanoyl-CoA <=> 2-trans-Dodecenoyl-CoA + H2O (R04170, EC 4.2.1.17). Catalysed by 3-hydroxyacyl-CoA dehydrogenase / enoyl-CoA hydratase / 3-hydroxybutyryl-CoA epimerase / enoyl-CoA isomerase: fadB.
11) (S)-3-Hydroxydodecanoyl-CoA <=> 3-Oxododecanoyl-CoA. (S)-3-Hydroxydodecanoyl-CoA + NAD+ <=> 3-Oxododecanoyl-CoA + NADH + H+ (R04741, EC 1.1.1.35). Catalysed by 3-hydroxyacyl-CoA dehydrogenase / enoyl-CoA hydratase / 3-hydroxybutyryl-CoA epimerase / enoyl-CoA isomerase: fadB; 3-hydroxyacyl-CoA dehydrogenase: SR894_09850.
12) 3-Oxododecanoyl-CoA <=> Decanoyl-CoA + Acetyl-CoA. Decanoyl-CoA + Acetyl-CoA <=> CoA + 3-Oxododecanoyl-CoA (R04742, EC 2.3.1.16). Catalysed by acetyl-CoA acyltransferase: fadA.
13) Decanoyl-CoA => trans-Dec-2-enoyl-CoA. Decanoyl-CoA + FAD <=> trans-Dec-2-enoyl-CoA + FADH2 (R04754, EC 1.3.8.8, 1.3.99.-). Catalysed by long-chain-acyl-CoA dehydrogenase: SR894_12365; acyl-CoA dehydrogenase: SR894_08410.
14) trans-Dec-2-enoyl-CoA <=> (S)-Hydroxydecanoyl-CoA. (S)-Hydroxydecanoyl-CoA <=> trans-Dec-2-enoyl-CoA + H2O (R04744, EC 4.2.1.17). Catalysed by 3-hydroxyacyl-CoA dehydrogenase / enoyl-CoA hydratase / 3-hydroxybutyryl-CoA epimerase / enoyl-CoA isomerase: fadB.
15) (S)-Hydroxydecanoyl-CoA <=> 3-Oxodecanoyl-CoA. (S)-Hydroxydecanoyl-CoA + NAD+ <=> 3-Oxodecanoyl-CoA + NADH + H+ (R04743, EC 1.1.1.35). Catalysed by 3-hydroxyacyl-CoA dehydrogenase: SR894_09850.
16) 3-Oxodecanoyl-CoA <=> Octanoyl-CoA + Acetyl-CoA. Octanoyl-CoA + Acetyl-CoA <=> CoA + 3-Oxodecanoyl-CoA (R03778, EC 2.3.1.16). Catalysed by acetyl-CoA acyltransferase: fadA.
17) Octanoyl-CoA => trans-Oct-2-enoyl-CoA. Octanoyl-CoA + FAD <=> trans-Oct-2-enoyl-CoA + FADH2 (R03777, EC 1.3.8.8, 1.3.99.-). Catalysed by long-chain-acyl-CoA dehydrogenase: SR894_12365; acyl-CoA dehydrogenase: SR894_08410.
18) trans-Oct-2-enoyl-CoA <=> (S)-3-Hydroxyoctanoyl-CoA. (S)-3-Hydroxyoctanoyl-CoA <=> trans-Oct-2-enoyl-CoA + H2O (R04746, EC 4.2.1.17). Catalysed by 3-hydroxyacyl-CoA dehydrogenase / enoyl-CoA hydratase / 3-hydroxybutyryl-CoA epimerase / enoyl-CoA isomerase: fadB.
19) (S)-3-Hydroxyoctanoyl-CoA <=> 3-Oxooctanoyl-CoA. (S)-3-Hydroxyoctanoyl-CoA + NAD+ <=> 3-Oxooctanoyl-CoA + NADH + H+ (R04745, EC 1.1.1.35). Catalysed by 3-hydroxyacyl-CoA dehydrogenase / enoyl-CoA hydratase / 3-hydroxybutyryl-CoA epimerase / enoyl-CoA isomerase: fadB; 3-hydroxyacyl-CoA dehydrogenase: SR894_09850.
20) 3-Oxooctanoyl-CoA <=> Hexanoyl-CoA + Acetyl-CoA. Hexanoyl-CoA + Acetyl-CoA <=> CoA + 3-Oxooctanoyl-CoA (R04747, EC 2.3.1.16). Catalysed by acetyl-CoA acyltransferase: fadA.
21) Hexanoyl-CoA => trans-Hex-2-enoyl-CoA. Hexanoyl-CoA + FAD <=> trans-Hex-2-enoyl-CoA + FADH2 (R04751, EC 1.3.8.8, 1.3.99.-). Catalysed by long-chain-acyl-CoA dehydrogenase: SR894_12365; acyl-CoA dehydrogenase: SR894_08410.
22) trans-Hex-2-enoyl-CoA <=> (S)-Hydroxyhexanoyl-CoA. (S)-Hydroxyhexanoyl-CoA <=> trans-Hex-2-enoyl-CoA + H2O (R04749, EC 4.2.1.17). Catalysed by 3-hydroxyacyl-CoA dehydrogenase / enoyl-CoA hydratase / 3-hydroxybutyryl-CoA epimerase / enoyl-CoA isomerase: fadB.
23) (S)-Hydroxyhexanoyl-CoA <=> 3-Oxohexanoyl-CoA. (S)-Hydroxyhexanoyl-CoA + NAD+ <=> 3-Oxohexanoyl-CoA + NADH + H+ (R04748, EC 1.1.1.35). Catalysed by 3-hydroxyacyl-CoA dehydrogenase / enoyl-CoA hydratase / 3-hydroxybutyryl-CoA epimerase / enoyl-CoA isomerase: fadB; 3-hydroxyacyl-CoA dehydrogenase: SR894_09850.
24) 3-Oxohexanoyl-CoA <=> Butanoyl-CoA + Acetyl-CoA. Acetyl-CoA + Butanoyl-CoA <=> CoA + 3-Oxohexanoyl-CoA (R01177, EC 2.3.1.16, 2.3.1.9). Catalysed by acetyl-CoA C-acetyltransferase: SR894_01505, bktB (SR894_12360), SR894_12465, SR894_21755; acetyl-CoA acyltransferase: fadA.
25) Butanoyl-CoA => Crotonoyl-CoA. Butanoyl-CoA + FAD <=> FADH2 + Crotonoyl-CoA (R01175, EC 1.3.99.-). Catalysed by acyl-CoA dehydrogenase: SR894_08410.
26) Crotonoyl-CoA <=> (S)-3-Hydroxybutanoyl-CoA. (S)-3-Hydroxybutanoyl-CoA <=> Crotonoyl-CoA + H2O (R03026, EC 4.2.1.17). Catalysed by 3-hydroxyacyl-CoA dehydrogenase / enoyl-CoA hydratase / 3-hydroxybutyryl-CoA epimerase / enoyl-CoA isomerase: fadB.
27) (S)-3-Hydroxybutanoyl-CoA <=> Acetoacetyl-CoA. (S)-3-Hydroxybutanoyl-CoA + NAD+ <=> Acetoacetyl-CoA + NADH + H+ (R01975, EC 1.1.1.35). Catalysed by 3-hydroxyacyl-CoA dehydrogenase / enoyl-CoA hydratase / 3-hydroxybutyryl-CoA epimerase / enoyl-CoA isomerase: fadB; 3-hydroxyacyl-CoA dehydrogenase: SR894_09850.
28) Acetoacetyl-CoA <=> Acetyl-CoA. 2 Acetyl-CoA <=> CoA + Acetoacetyl-CoA (R00238, EC 2.3.1.16, 2.3.1.9). Catalysed by acetyl-CoA C-acetyltransferase: SR894_01505, bktB, SR894_12465, SR894_21755; acetyl-CoA acyltransferase: fadA.

[Further reactions]
Hexadecanoic acid <=> Palmitoyl-CoA. ATP + Hexadecanoic acid + CoA <=> AMP + Palmitoyl-CoA + Diphosphate (R01280, EC 6.2.1.3). Catalysed by long-chain-fatty-acid---CoA ligase: SR894_09805, SR894_12565.
(S)-3-Hydroxybutanoyl-CoA <=> (R)-3-Hydroxybutanoyl-CoA (R03276, EC 5.1.2.3). Catalysed by 3-hydroxyacyl-CoA dehydrogenase / enoyl-CoA hydratase / 3-hydroxybutyryl-CoA epimerase / enoyl-CoA isomerase: fadB.
Acyl-carrier protein + Long-chain fatty acid <=> Long-chain acyl-[acyl-carrier protein]. ATP + Long-chain fatty acid + Acyl-carrier protein <=> AMP + Diphosphate + Long-chain acyl-[acyl-carrier protein] (R01406, EC 6.2.1.20). Catalysed by acyl-[acyl-carrier-protein]-phospholipid O-acyltransferase / long-chain-fatty-acid--[acyl-carrier-protein] ligase: SR894_03925.
Glutaryl-CoA => Crotonoyl-CoA. Glutaryl-CoA + FAD <=> FADH2 + Crotonoyl-CoA + CO2 (R02487, EC 1.3.8.6). Catalysed by glutaryl-CoA dehydrogenase: SR894_02975.
cis,cis-3,6-Dodecadienoyl-CoA <=> trans,cis-Lauro-2,6-dienoyl-CoA (R04756, EC 5.3.3.8). Catalysed by 3-hydroxyacyl-CoA dehydrogenase / enoyl-CoA hydratase / 3-hydroxybutyryl-CoA epimerase / enoyl-CoA isomerase: fadB.
Primary alcohol <=> Aldehyde. Primary alcohol + NAD+ <=> Aldehyde + NADH + H+ (R00623, EC 1.1.1.1). Catalysed by alcohol dehydrogenase: SR894_22195; S-(hydroxymethyl)glutathione dehydrogenase / alcohol dehydrogenase: SR894_14990; alcohol dehydrogenase, propanol-preferring: adhP (SR894_15500), SR894_22195.
Aldehyde <=> Fatty acid. Aldehyde + NAD+ + H2O <=> Fatty acid + NADH + H+ (R00631, EC 1.2.1.3). Catalysed by aldehyde dehydrogenase (NAD+): SR894_18590, SR894_22095.
Oxidized rubredoxin => Reduced rubredoxin. 2 Reduced rubredoxin + NAD+ + H+ <=> 2 Oxidized rubredoxin + NADH (R02000, EC 1.18.1.1). Catalysed by rubredoxin---NAD+ reductase: SR894_22065.

[Compounds on the reference map, across all species]
CoA; Acetyl-CoA; Aldehyde; Butanoyl-CoA; Palmitoyl-CoA; Fatty acid; Primary alcohol; Acyl-carrier protein; Hexadecanoic acid; Acetoacetyl-CoA; Reduced rubredoxin; Oxidized rubredoxin; Glutarate; Hexadecanal; Glutaryl-CoA; Long-chain fatty acid; 1-Hexadecanol; Crotonoyl-CoA; (S)-3-Hydroxybutanoyl-CoA; Alkane; Lauroyl-CoA; Octanoyl-CoA; Tetradecanoyl-CoA; L-Palmitoylcarnitine; 2-trans-Dodecenoyl-CoA; omega-Hydroxy fatty acid; (R)-3-Hydroxybutanoyl-CoA; alpha-Hydroxy fatty acid; (S)-3-Hydroxyhexadecanoyl-CoA; 3-Oxopalmitoyl-CoA; (S)-3-Hydroxytetradecanoyl-CoA; 3-Oxotetradecanoyl-CoA; (S)-3-Hydroxydodecanoyl-CoA; 3-Oxododecanoyl-CoA; (S)-Hydroxydecanoyl-CoA; 3-Oxodecanoyl-CoA; (S)-3-Hydroxyoctanoyl-CoA; 3-Oxooctanoyl-CoA; (S)-Hydroxyhexanoyl-CoA; 3-Oxohexanoyl-CoA; Hexanoyl-CoA; trans-Hex-2-enoyl-CoA; trans-Hexadec-2-enoyl-CoA; trans-Tetradec-2-enoyl-CoA; Decanoyl-CoA; trans-Dec-2-enoyl-CoA; trans-Oct-2-enoyl-CoA; trans,cis-Lauro-2,6-dienoyl-CoA; cis,cis-3,6-Dodecadienoyl-CoA; Long-chain acyl-[acyl-carrier protein]

Name of this pathway: Fatty acid degradation - Vreelandella neptunia ATCC BAA-805
KEGG pathway hnp00071
Class: Metabolism > Lipid metabolism

[Modules complete in this genome]
beta-Oxidation, acyl-CoA synthesis (M00086)
beta-Oxidation (M00087)

[Related pathways]
Citrate cycle (TCA cycle); Fatty acid biosynthesis; Glycerolipid metabolism; Glyoxylate and dicarboxylate metabolism; Butanoate metabolism
